A KEGG organism pathway
Organism: Desulfosarcina ovata subsp. sediminis (Prokaryotes > Bacteria > Thermodesulfobacteriota > Desulfosarcina)
Genes are placed on KEGG's reference pathway by orthology. The organism may not use every step.

Genes
  DSCO28_54850: D-alanine--D-alanine ligase [K01921; EC 6.3.2.4]
  DSCO28_54860: D-alanine--D-alanine ligase [K01921; EC 6.3.2.4]
  ddl (DSCO28_68300): D-alanine--D-alanine ligase [K01921; EC 6.3.2.4]
  alr1 (DSCO28_62330): alanine racemase 1 [K01775; EC 5.1.1.1]
  murF (DSCO28_35230): UDP-N-acetylmuramoyl-tripeptide--D-alanyl-D-alanine ligase [K01929; EC 6.3.2.10]
  mraY (DSCO28_35220): phospho-N-acetylmuramoyl-pentapeptide-transferase [K01000; EC 2.7.8.13]
  murG (DSCO28_35190): UDP-N-acetylglucosamine--N-acetylmuramyl-(pentapeptide) pyrophosphoryl-undecaprenol N-acetylglucosamine transferase [K02563; EC 2.4.1.227]

The pathway described above: Vancomycin resistance - Desulfosarcina ovata subsp. sediminis
KEGG pathway dov01502
Class: Human Diseases > Drug resistance: antimicrobial
